One subsystem of Path2Models BMID000000141258, a genome-scale metabolic model of Ustilago maydis (strain 521 / FGSC 9021): 1 reaction and 1 gene.
The model assigns no subsystems; reactions are grouped by the KEGG pathway of their KEGG reaction, so a group may be only a fragment of its pathway. Arrows are two-way because the pipeline did not curate directions.

1. L-Tryptophan decarboxy-lyase, EC 4.1.1.28
   H(+) + L-tryptophan zwitterion <=> CO(2) + tryptaminium  (intracellular)
   Genes: UM06083_1

Subsystem: Indole alkaloid biosynthesis